Gene set: UBIQUINONE_AND_OTHER_TERPENOID-QUINONE_BIOSYNTHESIS
Species: Gossypium arboreum
Database: PlantGSEA
Description: ko00130 Ubiquinone and other terpenoid-quinone biosynthesis

Genes (22):
- Cotton_A_02522
- Cotton_A_04453
- Cotton_A_07201
- Cotton_A_07352
- Cotton_A_08190
- Cotton_A_08364
- Cotton_A_14575
- Cotton_A_15041
- Cotton_A_15402
- Cotton_A_15406
- Cotton_A_20488
- Cotton_A_23511
- Cotton_A_23812
- Cotton_A_24153
- Cotton_A_25048
- Cotton_A_25995
- Cotton_A_26609
- Cotton_A_27443
- Cotton_A_31572
- Cotton_A_36851
- Cotton_A_37762
- Cotton_A_38152
